Anaplasma marginale Palmeira

Carbohydrate-active enzymes of this genome, by CAZy family (locus or protein name [GenBank protein]).
Taxonomy ID: 770
Lineage: cellular organisms; Bacteria; Pseudomonadati; Pseudomonadota; Alphaproteobacteria; Rickettsiales; Anaplasmataceae; Anaplasma
Glycoside Hydrolases (GH) in 2 proteins; GlycosylTransferases (GT) in 3 proteins

GH23
  CQZ76_04240 [AXW84348.1]
GHnc
  CQZ76_01530 [AXW83916.1]
GT28
  CQZ76_01780 [AXW83959.1]
GT119
  CQZ76_00020 [AXW83694.1]
  CQZ76_04945 [AXW84455.1]